1,4-dihydroxy-2-naphthoate biosynthesis in Persicimonas caeni

Class: Quinol/quinone metabolism. Proteins placed by automatic annotation (unreviewed entries).

Sub-pathway: 1,4-dihydroxy-2-naphthoate from chorismate
Step 2 of 7: 2-succinyl-5-enolpyruvyl-6-hydroxy-3-cyclohexene-1-carboxylic-acid synthase (EC 2.2.1.9). Genes: menD (FIV42_27745, A0A4Y6Q1E2)
  isochorismate + 2-oxoglutarate + H(+) = 5-enolpyruvoyl-6-hydroxy-2-succinyl-cyclohex-3-ene-1-carboxylate + CO2 [RHEA:25593]
Step 4 of 7: o-succinylbenzoate synthase (EC 4.2.1.113). Genes: menC (FIV42_27735, A0A4Y6Q1R2)
  (1R,6R)-6-hydroxy-2-succinyl-cyclohexa-2,4-diene-1-carboxylate = 2-succinylbenzoate + H2O [RHEA:10196]
Step 5 of 7: o-succinylbenzoate--CoA ligase (EC 6.2.1.26). Genes: menE (FIV42_27730, A0A4Y6Q1E1)
  2-succinylbenzoate + ATP + CoA = 2-succinylbenzoyl-CoA + AMP + diphosphate [RHEA:17009]
Step 6 of 7: 1,4-dihydroxy-2-naphthoyl-CoA synthase (EC 4.1.3.36). Genes: menB (FIV42_27755, A0A4Y6Q1H3)
  2-succinylbenzoyl-CoA + H(+) = 1,4-dihydroxy-2-naphthoyl-CoA + H2O [RHEA:26562]
